Lipid metabolism > sphingolipid biosynthesis > ceramide glucosyltransferase (GCS)
Zostera marina, MapMan bin assignment (PLAZA 5.0)

Identifier: 5.4.12
Parent bin: Lipid metabolism > sphingolipid biosynthesis

Genes assigned to this bin (1):
- Zosma01g26800
